One subsystem of AGORA2 Desulfovibrio desulfuricans subsp desulfuricans DSM 642, a genome-scale metabolic model of Desulfovibrio desulfuricans subsp desulfuricans DSM 642, version 2.01: 25 reactions and 30 genes.

- 1-Pyrroline-4-hydroxy-2-carboxylate + H2O + H+ <=> 2,5-Dioxopentanoate + Ammonium in the cytosol. 1-Pyrroline-4-hydroxy-2-carboxylate aminohydrolase (decyclizing) (EC 3.5.4.22), encoded by g.207114.CDS.1303.
- 5-Deoxyadenosine + H2O => 5-deoxyribose + Adenine in the cytosol. 5-deoxyadenosine nuclosidase, no gene assigned.
- N(2)-acetyl-L-ornithine + Carbamoyl phosphate => N-Acetyl-L-citrulline + phosphate in the cytosol. N-acetylornithine carbamoyltransferase (EC 2.1.3.9), encoded by g.207114.CDS.839.
- trans-Aconitate + S-Adenosyl-L-methionine => E-3-carboxy-2-pentenedioate 6-methyl ester + S-Adenosyl-L-homocysteine in the cytosol. Trans-aconitate methyltransferase (EC 2.1.1.144), encoded by g.207114.CDS.1436.
- N(2)-acetyl-L-ornithine + 2-Oxoglutarate <=> 2-acetamido-5-oxopentanoate + L-glutamate in the cytosol. acetylornithine transaminase (EC 2.6.1.11), encoded by g.207114.CDS.252.
- ATP + L-glutamate => ADP + L-Glutamate 5-phosphate in the cytosol. glutamate 5-kinase (EC 2.7.2.11), encoded by g.207114.CDS.1901.
- L-Glutamate 5-phosphate + H+ + NADPH <=> L-Glutamate 5-semialdehyde + NADP+ + phosphate in the cytosol. Glutamate-5-semialdehyde dehydrogenase, reversible (EC 1.2.1.41), encoded by g.207114.CDS.721.
- N(2)-acetyl-L-ornithine + L-glutamate <=> N-acetyl-L-glutamate(2-) + Ornithine in the cytosol. ornithine transacetylase (EC 2.3.1.35), encoded by g.207114.CDS.2041.
- N-acetyl-L-glutamate(2-) + ATP => N-acetyl-L-gamma-glutamyl phosphate(3-) + ADP in the cytosol. acetylglutamate kinase (EC 2.7.2.8), encoded by g.207114.CDS.115 or g.207114.CDS.115.
- Ornithine + Succinate => H2O + N2-Succinyl-L-ornithine in the cytosol. putative succinylornthine synthesis (hypothetical reaction), no gene assigned.
- Ornithine => Ammonium + L-proline in the cytosol. ornithine cyclodeaminase (EC 4.3.1.12), encoded by g.207114.CDS.68.
- NADP+ + L-proline <=> 1-Pyrroline-5-carboxylate + 2 H+ + NADPH in the cytosol. L-ProlineNADP+ 5-oxidoreductase (EC 1.5.1.2), encoded by g.207114.CDS.230.
- NAD+ + L-proline => 1-Pyrroline-5-carboxylate + 2 H+ + NADH in the cytosol. L-ProlineNAD+ 5-Oxidoreductase (EC 1.5.1.2, 1.5.99.8), encoded by g.207114.CDS.230.
- S-Adenosyl-L-methionine + H+ <=> S-Adenosylmethioninamine + CO2 in the cytosol. Adenosylmethionine Decarboxylase (EC 4.1.1.50), no gene assigned.
- L-arginine + H+ => agmatinium(2+) + CO2 in the cytosol. arginine decarboxylase (EC 4.1.1.19), encoded by g.207114.CDS.2368 or g.207114.CDS.437.
- agmatinium(2+) + H2O => Putrescine + Urea in the cytosol. agmatinase (EC 3.5.3.11), encoded by g.207114.CDS.1096 or g.207114.CDS.505 or g.207114.CDS.303.
- L-Aspartate 4-semialdehyde + NADPH + Putrescine <=> Carboxyspermidine + H2O + NADP+ in the cytosol. carboxyspermidine:NADP+ oxidoreductase (EC 1.5.1.43), no gene assigned.
- Carboxyspermidine + 2 H+ => CO2 + Spermidine in the cytosol. carboxyspermidine decarboxylase (EC 4.1.1, 4.1.1.96), no gene assigned.
- H2O + 2 H+ + Urea => CO2 + 2 Ammonium in the cytosol. urease (EC 3.5.1.5), encoded by (g.207114.CDS.2656 and g.207114.CDS.2715 and g.207114.CDS.2601) or (g.207114.CDS.2076 and g.207114.CDS.2199 and g.207114.CDS.2558 and g.207114.CDS.2595).
- 2-Oxoglutarate + erythro-4-hydroxy-L-glutamate(1-) => 4-hydroxy-2-oxoglutarate(2-) + L-glutamate in the cytosol. L-Erythro-4-Hydroxyglutamate:2-Oxoglutarate Aminotransferase (EC 2.6.1.1), encoded by g.207114.CDS.1831 or g.207114.CDS.463 or g.207114.CDS.2051 or g.207114.CDS.2929 or g.207114.CDS.2925 or g.207114.CDS.1590.
- gamma-glutamyl-gamma-butyraldehyde + H2O + NADP+ <=> gamma-glutamyl-gamma aminobutyric acid + 2 H+ + NADPH in the cytosol. gamma-glutamyl-gamma aminobutyric acid dehydrogenase (EC 1.2.1.-), encoded by g.207114.CDS.1694.
- gamma-glutamyl-gamma-butyraldehyde + H2O + NAD+ <=> gamma-glutamyl-gamma aminobutyric acid + 2 H+ + NADH in the cytosol. Gamma-glutamyl-gamma aminobutyric acid dehydrogenase, NAD (EC 1.2.1.-), encoded by g.207114.CDS.1694.
- 5-Methylthioadenosine + H2O => 5-Methylthio-D-ribose + Adenine in the cytosol. methylthioadenosine nucleosidase (EC 3.2.2.16), no gene assigned.
- 5-Methylthio-5-deoxy-D-ribose 1-phosphate <=> 5-Methylthio-5-deoxy-D-ribulose 1-phosphate in the cytosol. 5-Methylthioribose-1-Phosphate Isomerase (EC 5.3.1.23), encoded by g.207114.CDS.2020.
- H2O + N-succinyl-L-citrulline => L-citrulline + H+ + Succinate in the cytosol. N-succinyl-L-citrulline desuccinylase (spontaneous), no gene assigned.

Subsystem: Arginine and proline metabolism